Cofactor and Prosthetic Group Biosynthesis in Orientia tsutsugamushi str Boryong
Subsystem of EMBL GEMs Orientia tsutsugamushi str Boryong, a genome-scale metabolic model of Orientia tsutsugamushi str Boryong. It holds 61 reactions and 33 genes.
The model file names no subsystems; reactions are grouped by the subsystem or pathway that their identifiers have in BiGG, VMH, KEGG or MetaCyc, so a group may be only a fragment of its pathway.

reaction | equation | compartment | EC | gene rule | PMID
S-adenosylmethione:2-demethylmenaquinone methyltransferase | 2-Demethylmenaquinone 8 + S-Adenosyl-L-methionine → S-Adenosyl-L-homocysteine + H+ + Menaquinone 8 | cytosol | - | WP_011944943.1 | -
Biotin synthase | Dethiobiotin + 2 Sulfur ⇌ Biotin + Hydrogen sulfide | cytosol | 2.8.1.6 | - | -
Dihydrofolate reductase | 7,8-Dihydrofolate + H+ + Nicotinamide adenine dinucleotide phosphate - reduced ⇌ Nicotinamide adenine dinucleotide phosphate + 5,6,7,8-Tetrahydrofolate | cytosol | 1.5.1.3 | - | -
GDP diphosphokinase | ATP + GDP → AMP + H+ + Guanosine 3',5'-bis(diphosphate) | cytosol | 2.7.6.5 | WP_011944702.1 or WP_011944938.1 | -
Guanosine-3',5'-bis(diphosphate) 3'-diphosphatase | H2O + Guanosine 3',5'-bis(diphosphate) → GDP + Diphosphate | cytosol | 3.1.7.2 | WP_011944702.1 or WP_011944938.1 | -
Glutathione oxidoreductase | Oxidized glutathione + H+ + Nicotinamide adenine dinucleotide phosphate - reduced ⇌ 2 Reduced glutathione + Nicotinamide adenine dinucleotide phosphate | cytosol | 1.8.1.7 | - | -
GTP diphosphokinase | ATP + GTP → AMP + Guanosine 3'-diphosphate 5'-triphosphate + H+ | cytosol | 2.7.6.5 | WP_011944658.1 or WP_011944702.1 or WP_011944938.1 | -
Guanosine 3'-diphosphate 5'-triphosphate 3'-diphosphatase | Guanosine 3'-diphosphate 5'-triphosphate + H2O → GTP + Diphosphate | cytosol | 3.1.7.2 | WP_011944702.1 | -
Guanosine-5'-triphosphate,3'-diphosphate diphosphatase | Guanosine 3'-diphosphate 5'-triphosphate + H2O → H+ + Phosphate + Guanosine 3',5'-bis(diphosphate) | cytosol | 3.6.1.40 | WP_011944498.1 | -
Lipoyl(octanoyl) transferase | H+ + Octanoyl-ACP (n-C8:0ACP) → Acyl carrier protein + Octanoate (protein bound) | cytosol | - | WP_011944926.1 | -
Lipoate synthase | [4Fe-4S] iron-sulfur cluster + 2 S-Adenosyl-L-methionine + H+ + Nicotinamide adenine dinucleotide + Octanoate (protein bound) → [2Fe-2S] iron-sulfur cluster + 2 5'-Deoxyadenosine + 2 Fe2+ + Lipoate (protein bound) + 2 L-Methionine + Nicotinamide adenine dinucleotide - reduced | cytosol | - | WP_011944450.1 | -
Biotin synthase | [2Fe-2S] iron-sulfur cluster + S-Adenosyl-L-methionine + Dethiobiotin → [2Fe-1S] desulfurated iron-sulfur cluster + Biotin + 5'-Deoxyadenosine + H+ + L-Methionine | cytosol | - | - | -
ISC [2Fe-2S] regeneration | [2Fe-1S] desulfurated iron-sulfur cluster + IscS with bound sulfur + IscU scaffold protein → 4 H+ + IscS sulfur acceptor protein + IscU with bound [2Fe-2S] cluster | cytosol | - | WP_011944778.1 and WP_050897538.1 | -
ISC Cysteine desulfuration | L-Cysteine + IscS sulfur acceptor protein → L-Alanine + IscS with bound sulfur | cytosol | - | WP_050897538.1 or WP_050897604.1 | -
Alanine transaminase | L-Alanine + Pyridoxal 5'-phosphate → Pyridoxamine 5'-phosphate + Pyruvate | cytosol | - | WP_011944361.1 | -
Hypothetical enyme | H2O + Pyridoxamine 5'-phosphate → Phosphate + Pyridoxamine | cytosol | 3.1.3.74 | WP_011944892.1 | -
Pyridoxamine kinase | ATP + Pyridoxamine → ADP + H+ + Pyridoxamine 5'-phosphate | cytosol | 2.7.1.35 | - | -
Pyridoxamine 5'-phosphate oxidase | H2O + O2 + Pyridoxamine 5'-phosphate → Hydrogen peroxide + Ammonium + Pyridoxal 5'-phosphate | cytosol | 1.4.3.5 | - | -
D-alanine transaminase | D-Alanine + Pyridoxal 5'-phosphate → Pyridoxamine 5'-phosphate + Pyruvate | cytosol | - | WP_011944361.1 | -
1-deoxy-D-xylulose 5-phosphate synthase | Glyceraldehyde 3-phosphate + H+ + Pyruvate → CO2 + 1-deoxy-D-xylulose 5-phosphate | cytosol | 2.2.1.7 | - | -
1-deoxy-D-xylulose reductoisomerase | 1-deoxy-D-xylulose 5-phosphate + H+ + Nicotinamide adenine dinucleotide phosphate - reduced → 2-C-methyl-D-erythritol 4-phosphate + Nicotinamide adenine dinucleotide phosphate | cytosol | 1.1.1.267 | - | -
2-C-methyl-D-erythritol 4-phosphate cytidylyltransferase | 2-C-methyl-D-erythritol 4-phosphate + CTP + H+ → 4-(cytidine 5'-diphospho)-2-C-methyl-D-erythritol + Diphosphate | cytosol | 2.7.7.60 | - | -
4-(cytidine 5'-diphospho)-2-C-methyl-D-erythritol kinase | 4-(cytidine 5'-diphospho)-2-C-methyl-D-erythritol + ATP → 2-phospho-4-(cytidine 5'-diphospho)-2-C-methyl-D-erythritol + ADP + H+ | cytosol | 2.7.1.148 | - | -
2-C-methyl-D-erythritol 2,4-cyclodiphosphate synthase | 2-phospho-4-(cytidine 5'-diphospho)-2-C-methyl-D-erythritol → 2-C-methyl-D-erythritol 2,4-cyclodiphosphate + CMP | cytosol | 4.6.1.12 | - | -
2C-methyl-D-erythritol 2,4 cyclodiphosphate dehydratase | 2-C-methyl-D-erythritol 2,4-cyclodiphosphate + 2 Flavodoxin reduced + H+ → 2 Flavodoxin semi oxidized + 1-hydroxy-2-methyl-2-(E)-butenyl 4-diphosphate + H2O | cytosol | - | - | -
1-hydroxy-2-methyl-2-(E)-butenyl 4-diphosphate reductase (dmpp) | H+ + 1-hydroxy-2-methyl-2-(E)-butenyl 4-diphosphate + Nicotinamide adenine dinucleotide - reduced → Dimethylallyl diphosphate + H2O + Nicotinamide adenine dinucleotide | cytosol | 1.17.1.2 | WP_041621339.1 | -
Dimethylallyltranstransferase | Dimethylallyl diphosphate + Isopentenyl diphosphate → Geranyl diphosphate + Diphosphate | cytosol | 2.5.1.1 | WP_011944395.1 | -
Geranyltranstransferase | Geranyl diphosphate + Isopentenyl diphosphate → Farnesyl diphosphate + Diphosphate | cytosol | 2.5.1.10 | WP_011944395.1 | -
Heme O synthase | Farnesyl diphosphate + H2O + Protoheme → Heme O + Diphosphate | cytosol | 2.5.1.- | WP_011945052.1 | -
Octaprenyl pyrophosphate synthase | Farnesyl diphosphate + 5 Isopentenyl diphosphate → All-trans-Octaprenyl diphosphate + 5 Diphosphate | cytosol | 2.5.1.90 | WP_011944395.1 | -
1,4-dihydroxy-2-naphthoate octaprenyltransferase | 1,4-Dihydroxy-2-naphthoate + H+ + All-trans-Octaprenyl diphosphate → 2-Demethylmenaquinol 8 + CO2 + Diphosphate | cytosol | 2.5.1.74 | - | -
Hydroxybenzoate octaprenyltransferase | 4-Hydroxybenzoate + All-trans-Octaprenyl diphosphate → 3-Octaprenyl-4-hydroxybenzoate + Diphosphate | cytosol | 2.5.1.39 | WP_011944375.1 | -
Octaprenyl-hydroxybenzoate decarboxylase | 3-Octaprenyl-4-hydroxybenzoate + H+ → 2-Octaprenylphenol + CO2 | cytosol | 4.1.1.98 | DK406_RS03890 [WP_011944401_1] or WP_041621390.1 or (DK406_RS03890 [WP_011944401_1] and WP_041621390.1) | -
2-Octaprenylphenol hydroxylase | 2-Octaprenylphenol + 0.5 O2 → 2-Octaprenyl-6-hydroxyphenol | cytosol | - | WP_011944941.1 | -
Undecaprenyl diphosphate synthase | Farnesyl diphosphate + 8 Isopentenyl diphosphate → 8 Diphosphate + Undecaprenyl diphosphate | cytosol | 2.5.1, 2.5.1.31, 2.5.1. | WP_011944371.1 | -
1-hydroxy-2-methyl-2-(E)-butenyl 4-diphosphate reductase (ipdp) | H+ + 1-hydroxy-2-methyl-2-(E)-butenyl 4-diphosphate + Nicotinamide adenine dinucleotide - reduced → H2O + Isopentenyl diphosphate + Nicotinamide adenine dinucleotide | cytosol | 1.17.1.2 | WP_041621339.1 | -
ISC [2Fe-2S] Synthesis II | Flavin adenine dinucleotide reduced + 2 Fe2+ + 2 IscS with bound sulfur + IscU with bound [2Fe-2S] cluster → Flavin adenine dinucleotide oxidized + 6 H+ + 2 IscS sulfur acceptor protein + IscU with two bound [2Fe-2S] clusters | cytosol | - | - | -
ISC [4Fe-4S] Reduction | Flavin adenine dinucleotide reduced + 2 H+ + IscU with two bound [2Fe-2S] clusters → Flavin adenine dinucleotide oxidized + IscU with bound [4Fe-4S] cluster | cytosol | - | WP_011944778.1 | -
ISC [4Fe-4S] Transfer | 4 H+ + IscU with bound [4Fe-4S] cluster → [4Fe-4S] iron-sulfur cluster + IscU scaffold protein | cytosol | - | WP_011944777.1 and WP_011944778.1 | -
ISC [2Fe-2S] Transfer | 4 H+ + IscU with bound [2Fe-2S] cluster → [2Fe-2S] iron-sulfur cluster + IscU scaffold protein | cytosol | - | WP_011944777.1 and WP_011944778.1 | -
5'-deoxyadenosine nuclosidase | 5'-Deoxyadenosine + H2O → 5'-deoxyribose + Adenine | cytosol | - | - | -
Ferrochelatase | Fe2+ + Protoporphyrin → 2 H+ + Protoheme | cytosol | 4.99.1.1 | WP_011944735.1 | -
NAD diphosphatase | H2O + Nicotinamide adenine dinucleotide → AMP + 2 H+ + NMN | cytosol | 3.6.1.9 | WP_011945022.1 | -
Nicotinamide-nucleotide adenylyltransferase | ATP + H+ + NMN → Nicotinamide adenine dinucleotide + Diphosphate | cytosol | 2.7.7.18 | - | -
NAD kinase | ATP + Nicotinamide adenine dinucleotide → ADP + H+ + Nicotinamide adenine dinucleotide phosphate | cytosol | 2.7.1.23 | WP_011944820.1 | -
Naphthoate synthase | O-Succinylbenzoyl-CoA → Coenzyme A + 1,4-Dihydroxy-2-naphthoate | cytosol | 4.1.3.36 | - | -
Riboflavin kinase | ATP + Riboflavin → ADP + FMN + H+ | cytosol | 2.7.1.26 | - | -
FMN adenylyltransferase | ATP + FMN + H+ → Flavin adenine dinucleotide oxidized + Diphosphate | cytosol | 2.7.7.2 | - | -
Ribosylnicotinamide kinase | ATP + N Ribosylnicotinamide C11H15N2O5 → ADP + H+ + NMN | cytosol | 2.7.1.22 | - | -
Thiamine kinase | ATP + Thiamin → ADP + H+ + Thiamin monophosphate | cytosol | 2.7.1.89 | - | -
Thiamine-phosphate kinase | ATP + Thiamin monophosphate → ADP + Thiamine diphosphate | cytosol | 2.7.4.16 | - | -
Coproporphyrinogen oxidase (O2 required) | Coproporphyrinogen III + 2 H+ + O2 → 2 CO2 + 2 H2O + Protoporphyrinogen IX | cytosol | 1.3.3.3 | WP_041621081.1 | -
Protoporphyrinogen oxidase (aerobic) | 1.5 O2 + Protoporphyrinogen IX → 3 H2O + Protoporphyrin | cytosol | 1.3.3.4 | WP_011944734.1 or WP_041621323.1 | -
Oxygen Independent coproporphyrinogen-III oxidase | 2 S-Adenosyl-L-methionine + Coproporphyrinogen III → 2 CO2 + 2 5'-Deoxyadenosine + 2 L-Methionine + Protoporphyrinogen IX | cytosol | 1.3.99.22 | WP_041621335.1 | -
Glutamate-1-semialdehyde aminotransferase | L-Glutamate 1-semialdehyde ⇌ 5-Amino-4-oxopentanoate | cytosol | 5.4.3.8 | - | -
Porphobilinogen synthase | 2 5-Amino-4-oxopentanoate → H+ + 2 H2O + Porphobilinogen | cytosol | 4.2.1.24 | WP_011944824.1 | -
Hydroxymethylbilane synthase | H2O + 4 Porphobilinogen → Hydroxymethylbilane + 4 Ammonium | cytosol | 4.3.1.8 | WP_011944674.1 | -
Uroporphyrinogen-III synthase | Hydroxymethylbilane → H2O + Uroporphyrinogen III | cytosol | 4.2.1.75 | - | -
Uroporphyrinogen decarboxylase (uroporphyrinogen III) | 4 H+ + Uroporphyrinogen III → 4 CO2 + Coproporphyrinogen III | cytosol | 4.1.1.37 | WP_011944736.1 | -
Glutamyl-tRNA reductase | L-Glutamyl-tRNA(Glu) + H+ + Nicotinamide adenine dinucleotide phosphate - reduced → L-Glutamate 1-semialdehyde + Nicotinamide adenine dinucleotide phosphate + TRNA (Glu) | cytosol | 1.2.1.70 | - | -
Glutamyl-tRNA synthetase | ATP + L-Glutamate + TRNA (Glu) → AMP + L-Glutamyl-tRNA(Glu) + Diphosphate | cytosol | 6.1.1.24 | WP_041621140.1 or WP_041621553.1 | -